Organism: Linum usitatissimum
Source: FlaxCyc enzyme list, placed on PMN pathways by enzyme name (computationally predicted pathway/genome database)

Reactions in order:
1. prenyl diphosphate <=> 3-methylbut-3-en-1-yl diphosphate (EC 5.3.3.2)
   enzyme: isopentenyl-diphosphate Delta-isomerase, encoded by LUS10020210.G, LUS10026834.G, LUS10026103.G
2. prenyl diphosphate + 3-methylbut-3-en-1-yl diphosphate => geranyl diphosphate + diphosphate (EC 2.5.1.1)
   enzyme: geranyl diphosphate synthase, encoded by LUS10041057.G, LUS10023259.G, LUS10023287.G, LUS10006168.G
3. geranyl diphosphate + 3-methylbut-3-en-1-yl diphosphate => (2E,6E)-farnesyl diphosphate + diphosphate (EC 2.5.1.10)
   enzyme: farnesyl diphosphate synthase, encoded by LUS10022545.G, LUS10041057.G, LUS10023259.G, LUS10006168.G
   follows step 1

Genes (8): LUS10020210.G, LUS10026834.G, LUS10026103.G, LUS10041057.G, LUS10023259.G, LUS10023287.G, LUS10006168.G, LUS10022545.G

Pathway name: trans, trans-farnesyl diphosphate biosynthesis

Identifier: PWY-5123
Synonyms: FPP biosynthesis
Pathway class: All-Trans-Farnesyl-PP-Biosynthesis
Part of: superpathway of geranylgeranyldiphosphate biosynthesis I (via mevalonate); superpathway of geranylgeranyl diphosphate biosynthesis II (via MEP)
Linked pathways: prenyl diphosphate -> methylerythritol phosphate pathway I
Evidence in the reference record: experimental

Summary (from the reference record of this pathway):
General Information: Farnesyl pyrophosphate (FPP) is a crucial compound involved in the biosynthesis of a variety of terpenoids including sesquiterpenoids and sterols. Moreover, FPP is also used in posttranslational modifications of proteins (farnesylation) which is believed to act as a membrane attachment device. The biosynthesis of FPP is largely thought to occur in the cytosol where sesquiterpenoids and sterols are produced. This cytosolic FPP is synthesized from the condensation of DMAPP (dimethylallyl pyrophosphate) and two molecules of IPP (isopentenyl pyrophosphate) originating from the mevalonate pathway I [PMID 16179482, 11289612]. However, FPP is also found in other plant organelles (plastids and mitochondria [PMID 14630967, 16179482]) where IPP and DMAPP may also originate from the methylerythritol phosphate pathway I instead of the mevalonate pathway. The synthesis of FPP is the result of two head-to-tail condensation reactions: first GPP (geranyl pyrophosphate) is formed from the condensation of DMAPP and IPP; another IPP molecule is then added to form FPP.
